Protein lipoylation via endogenous pathway in Thermohalobaculum xanthum

Class: Protein modification. Proteins placed by automatic annotation (unreviewed entries).

Sub-pathway: protein N(6)-(lipoyl)lysine from octanoyl-[acyl-carrier-protein]
Step 1 of 2: lipoyl(octanoyl) transferase (EC 2.3.1.181). Genes: lipB (H0I76_04520, A0A8J7SBU7)
  octanoyl-[ACP] + L-lysyl-[protein] = N(6)-octanoyl-L-lysyl-[protein] + holo-[ACP] + H(+) [RHEA:17665]
Step 2 of 2: lipoyl synthase (EC 2.8.1.8). Genes: lipA (H0I76_02035, A0A8J7M425)
  [[Fe-S] cluster scaffold protein carrying a second [4Fe-4S](2+) cluster] + N(6)-octanoyl-L-lysyl-[protein] + 2 oxidized [2Fe-2S]-[ferredoxin] + 2 S-adenosyl-L-methionine + 4 H(+) = [[Fe-S] cluster scaffold protein] + N(6)-[(R)-dihydrolipoyl]-L-lysyl-[protein] + 4 Fe(3+) + 2 hydrogen sulfide + 2 5'-deoxyadenosine + 2 L-methionine + 2 reduced [2Fe-2S]-[ferredoxin] [RHEA:16585]
